LPS core biosynthesis in Sulfurimonas autotrophica DSM 16294

Class: Bacterial outer membrane biogenesis. Proteins placed by automatic annotation (unreviewed entries).

Member: lipid IVA 3-deoxy-D-manno-octulosonic acid transferase (EC 2.4.99.12). Genes: Saut_1762 (E0UQ63)
  lipid IVA (E. coli) + CMP-3-deoxy-beta-D-manno-octulosonate = alpha-Kdo-(2->6)-lipid IVA (E. coli) + CMP + H(+) [RHEA:28066]
